Organism: Sus scrofa

Ligands in cell-cell communication lists:
1. CEACAM1: listed by ConnectomeDB2025; inferred from the human pair; PMID 26982724
2. HMGB1 (High mobility group protein B1): listed by ConnectomeDB2025; inferred from the human pair; PMID 22842346
3. LGALS9: listed by ConnectomeDB2025; inferred from the human pair; PMID 16286920

Receptor: HAVCR2